FMN biosynthesis in Owenweeksia hongkongensis DSM 17368

Class: Cofactor biosynthesis. Proteins placed by automatic annotation (unreviewed entries).

Sub-pathway: FMN from riboflavin (ATP route)
Step 1 of 1: riboflavin kinase (EC 2.7.1.26); FAD synthase (EC 2.7.7.2). Genes: Oweho_2861 (G8R0U2)
  riboflavin + ATP = FMN + ADP + H(+) [RHEA:14357]
  FMN + ATP + H(+) = FAD + diphosphate [RHEA:17237]
